Organism: Brachionus plicatilis. Proteins placed by automatic annotation (unreviewed entries).

Sub-pathway: isopentenyl diphosphate from (R)-mevalonate
Step 1 of 3: mevalonate kinase (EC 2.7.1.36). Genes: BpHYR1_033608 (A0A3M7SML3)
  (R)-mevalonate + ATP = (R)-5-phosphomevalonate + ADP + H(+) [RHEA:17065]

Pathway: isopentenyl diphosphate biosynthesis via mevalonate pathway (isoprenoid biosynthesis) in Brachionus plicatilis.
